ecModel_batch (Yeast-Species-GEMs, ec_Saccharomyces_eubayanus_GEM): Lysine biosynthesis
Organism: Saccharomyces eubayanus
24 reactions and 14 genes.

1. homocitrate synthase (r_0543), EC 2.3.3.14
   2-oxoglutarate + acetyl-CoA + H2O → coenzyme A + H+ + homocitrate  (nucleus)
   Genes: A0A0L8RL97_SACEU or LYS21 [A0A0L8RM32_SACEU] or LYS20 [YDL182W]

2. homocitrate synthase (r_1838), EC 2.3.3.14
   2-oxoglutarate + acetyl-CoA + H2O → coenzyme A + H+ + homocitrate  (mitochondrion)
   Genes: A0A0L8RL97_SACEU or LYS21 [A0A0L8RM32_SACEU] or LYS20 [YDL182W]

3. 2-methylcitrate dehydratase (No1) (r_0027No1)
   homocitrate [mitochondrion] + 0.00011111 prot_A0A0L8RP21 [cytoplasm] → but-1-ene-1,2,4-tricarboxylic acid [mitochondrion] + H2O [mitochondrion]
   Genes: LYS4 [A0A0L8RP21_SACEU]

4. homoacontinate hydratase (arm) (arm_r_0542)
   but-1-ene-1,2,4-tricarboxylic acid + H2O → pmet_r_0542  (mitochondrion)
   Genes: ACO2 [A0A0L8RGC2_SACEU] or LYS4 [A0A0L8RP21_SACEU]

5. homoacontinate hydratase (No1) (r_0542No1)
   pmet_r_0542 [mitochondrion] + 0.00037037 prot_A0A0L8RGC2 [cytoplasm] → homoisocitrate [mitochondrion]
   Genes: ACO2 [A0A0L8RGC2_SACEU]

6. homoisocitrate dehydrogenase (r_0545), EC 1.1.1.87
   homoisocitrate + NAD → 2-oxoadipic acid + carbon dioxide + H+ + NADH  (mitochondrion)
   Genes: LYS12 [A0A0L8RH84_SACEU]

7. homoacontinate hydratase (reversible) (arm) (arm_r_0542_REV)
   homoisocitrate → pmet_r_0542_REV  (mitochondrion)
   Genes: ACO2 [A0A0L8RGC2_SACEU] or LYS4 [A0A0L8RP21_SACEU]

8. homoacontinate hydratase (reversible) (No1) (r_0542_REVNo1)
   1.382e-10 prot_A0A0L8RGC2 [cytoplasm] + pmet_r_0542_REV [mitochondrion] → but-1-ene-1,2,4-tricarboxylic acid [mitochondrion] + H2O [mitochondrion]
   Genes: ACO2 [A0A0L8RGC2_SACEU]

9. 2-methylcitrate dehydratase (reversible) (No1) (r_0027_REVNo1)
   but-1-ene-1,2,4-tricarboxylic acid [mitochondrion] + H2O [mitochondrion] + 0.00011111 prot_A0A0L8RP21 [cytoplasm] → homocitrate [mitochondrion]
   Genes: LYS4 [A0A0L8RP21_SACEU]

10. homoacontinate hydratase (reversible) (No2) (r_0542_REVNo2)
   0.00011111 prot_A0A0L8RP21 [cytoplasm] + pmet_r_0542_REV [mitochondrion] → but-1-ene-1,2,4-tricarboxylic acid [mitochondrion] + H2O [mitochondrion]
   Genes: LYS4 [A0A0L8RP21_SACEU]

11. homoacontinate hydratase (No2) (r_0542No2)
   0.00011111 prot_A0A0L8RP21 [cytoplasm] + pmet_r_0542 [mitochondrion] → homoisocitrate [mitochondrion]
   Genes: LYS4 [A0A0L8RP21_SACEU]

12. aspartate kinase (No1) (r_0215No1)
   ATP + L-aspartate + 1.2237e-06 prot_A0A0L8RLG6 → 4-phospho-L-aspartate + ADP  (cytoplasm)
   Genes: HOM3 [A0A0L8RLG6_SACEU]

13. aspartate-semialdehyde dehydrogenase (r_0219), EC 1.2.1.11
   4-phospho-L-aspartate + H+ + NADPH → L-aspartate 4-semialdehyde + NADP(+) + phosphate  (cytoplasm)
   Genes: HOM2 [A0A0L8RNF4_SACEU]

14. homoserine dehydrogenase (NADH) (No1) (r_0546No1)
   H+ + L-aspartate 4-semialdehyde + NADH + 1.2302e-05 prot_A0A0L8RGY3 → L-homoserine + NAD  (cytoplasm)
   Genes: HOM6 [A0A0L8RGY3_SACEU]

15. homoserine dehydrogenase (NADP) (No1) (r_0547No1)
   H+ + L-aspartate 4-semialdehyde + NADPH + 1.2302e-05 prot_A0A0L8RGY3 → L-homoserine + NADP(+)  (cytoplasm)
   Genes: HOM6 [A0A0L8RGY3_SACEU]

16. 2-aminoadipate transaminase (r_0018), EC 2.6.1.39, 2.6.1.57, 2.6.1.7
   2-oxoadipic acid + L-glutamate → 2-oxoglutarate + L-2-aminoadipate  (cytoplasm)
   Genes: YER152C [A0A0L8RLT0_SACEU] or ARO8 [A0A0L8RIQ0_SACEU] or BNA3 [A0A0L8RGJ0_SACEU]

17. phenylalanine transaminase (r_0851), EC 2.6.1.39, 2.6.1.57
   2-oxoglutarate + L-phenylalanine → keto-phenylpyruvate + L-glutamate  (cytoplasm)
   Genes: ARO8 [A0A0L8RIQ0_SACEU]

18. phenylalanine transaminase (reversible) (r_0851_REV), EC 2.6.1.39, 2.6.1.57
   keto-phenylpyruvate + L-glutamate → 2-oxoglutarate + L-phenylalanine  (cytoplasm)
   Genes: ARO8 [A0A0L8RIQ0_SACEU]

19. tryptophan transaminase (r_1056), EC 2.6.1.39, 2.6.1.57
   2-oxoglutarate + L-tryptophan → indole-3-pyruvate + L-glutamate  (cytoplasm)
   Genes: ARO8 [A0A0L8RIQ0_SACEU]

20. saccharopine dehydrogenase (NADP, L-glutamate forming) (r_0989), EC 1.5.1.10
   H+ + L-allysine + L-glutamate + NADPH → H2O + L-saccharopine + NADP(+)  (cytoplasm)
   Genes: LYS9 [A0A0L8RDD0_SACEU]

21. saccharopine dehydrogenase (NAD, L-lysine forming) (No1) (r_0988No1)
   H2O + L-saccharopine + NAD + 1.4775e-05 prot_A0A0L8RIA8 → 2-oxoglutarate + H+ + L-lysine + NADH  (cytoplasm)
   Genes: LYS1 [A0A0L8RIA8_SACEU]

22. 2-aminoadipate transaminase (reversible) (r_0018_REV), EC 2.6.1.39, 2.6.1.57, 2.6.1.7
   2-oxoglutarate + L-2-aminoadipate → 2-oxoadipic acid + L-glutamate  (cytoplasm)
   Genes: YER152C [A0A0L8RLT0_SACEU] or ARO8 [A0A0L8RIQ0_SACEU] or BNA3 [A0A0L8RGJ0_SACEU]

23. tyrosine transaminase (r_1063), EC 2.6.1.39, 2.6.1.57
   3-(4-hydroxyphenyl)pyruvate + L-glutamate → 2-oxoglutarate + L-tyrosine  (cytoplasm)
   Genes: ARO8 [A0A0L8RIQ0_SACEU]

24. tyrosine transaminase (reversible) (r_1063_REV), EC 2.6.1.39, 2.6.1.57
   2-oxoglutarate + L-tyrosine → 3-(4-hydroxyphenyl)pyruvate + L-glutamate  (cytoplasm)
   Genes: ARO8 [A0A0L8RIQ0_SACEU]